Glyoxylate and dicarboxylate metabolism in Xenorhabdus eapokensis

Class: Carbohydrate metabolism. Proteins placed by automatic annotation (unreviewed entries).

Member: 2-dehydro-3-deoxy-phosphogluconate aldolase (EC 4.1.2.14). Genes: Xedl_03526 (A0A1Q5THQ6)
  2-dehydro-3-deoxy-6-phospho-D-gluconate = D-glyceraldehyde 3-phosphate + pyruvate [RHEA:17089]
